Organism: Nocardioides terrae. Proteins placed by automatic annotation (unreviewed entries).

Other members. Genes: SAMN04487968_11280 (A0A1I1MFP4)

Pathway: methylamine degradation (one-carbon metabolism) in Nocardioides terrae.
